Pathway: Lysine biosynthesis - Pseudomonas monsensis
KEGG pathway pmoe00300
Organism: Pseudomonas monsensis (Prokaryotes > Bacteria > other Gammaproteobacteria > Pseudomonas)
Genes are placed on KEGG's reference pathway by orthology. The organism may not use every step.
Class: Metabolism > Amino acid metabolism

Lysine biosynthesis, succinyl-DAP pathway, aspartate => lysine (module M00016, complete in this genome)
Step 1: L-Aspartate => 4-Phospho-L-aspartate. ATP + L-Aspartate <=> ADP + 4-Phospho-L-aspartate (R00480, EC 2.7.2.4). Catalysed by aspartate kinase: HV782_021855.
Step 2: 4-Phospho-L-aspartate => L-Aspartate 4-semialdehyde. L-Aspartate 4-semialdehyde + Orthophosphate + NADP+ <=> 4-Phospho-L-aspartate + NADPH + H+ (R02291, EC 1.2.1.11). Catalysed by aspartate-semialdehyde dehydrogenase: asd (HV782_010720).
Step 3: L-Aspartate 4-semialdehyde => (2S,4S)-4-Hydroxy-2,3,4,5-tetrahydrodipicolinate. L-Aspartate 4-semialdehyde + Pyruvate <=> (2S,4S)-4-Hydroxy-2,3,4,5-tetrahydrodipicolinate + H2O (R10147, EC 4.3.3.7). Catalysed by 4-hydroxy-tetrahydrodipicolinate synthase: HV782_007555, dapA (HV782_007855), HV782_017110.
Step 4: (2S,4S)-4-Hydroxy-2,3,4,5-tetrahydrodipicolinate => 2,3,4,5-Tetrahydrodipicolinate. 2,3,4,5-Tetrahydrodipicolinate + NAD+ + H2O <=> (2S,4S)-4-Hydroxy-2,3,4,5-tetrahydrodipicolinate + NADH + H+ (R04198, EC 1.17.1.8). Catalysed by 4-hydroxy-tetrahydrodipicolinate reductase: dapB (HV782_004850). Alternatively: 2,3,4,5-Tetrahydrodipicolinate + NADP+ + H2O <=> (2S,4S)-4-Hydroxy-2,3,4,5-tetrahydrodipicolinate + NADPH + H+ (R04199, EC 1.17.1.8). Catalysed by 4-hydroxy-tetrahydrodipicolinate reductase: dapB.
Step 5: 2,3,4,5-Tetrahydrodipicolinate => N-Succinyl-2-L-amino-6-oxoheptanedioate. Succinyl-CoA + 2,3,4,5-Tetrahydrodipicolinate + H2O <=> CoA + N-Succinyl-2-L-amino-6-oxoheptanedioate (R04365, EC 2.3.1.117). Catalysed by 2,3,4,5-tetrahydropyridine-2,6-dicarboxylate N-succinyltransferase: dapD (HV782_006545).
Step 6: N-Succinyl-2-L-amino-6-oxoheptanedioate <=> N-Succinyl-LL-2,6-diaminoheptanedioate. N-Succinyl-LL-2,6-diaminoheptanedioate + 2-Oxoglutarate <=> N-Succinyl-2-L-amino-6-oxoheptanedioate + L-Glutamate (R04475, EC 2.6.1.17). Catalysed by acetylornithine/N-succinyldiaminopimelate aminotransferase: HV782_023840, HV782_026665; N-succinyldiaminopimelate aminotransferase: dapC (HV782_006560).
Step 7: N-Succinyl-LL-2,6-diaminoheptanedioate => LL-2,6-Diaminoheptanedioate. N-Succinyl-LL-2,6-diaminoheptanedioate + H2O <=> Succinate + LL-2,6-Diaminoheptanedioate (R02734, EC 3.5.1.18). Catalysed by succinyl-diaminopimelate desuccinylase: dapE (HV782_006520).
Step 8: LL-2,6-Diaminoheptanedioate <=> meso-2,6-Diaminoheptanedioate (R02735, EC 5.1.1.7). Catalysed by diaminopimelate epimerase: HV782_019380, dapF (HV782_028300).
Step 9: meso-2,6-Diaminoheptanedioate => L-Lysine. meso-2,6-Diaminoheptanedioate <=> L-Lysine + CO2 (R00451, EC 4.1.1.20). Catalysed by diaminopimelate decarboxylase: lysA (HV782_028295).

Further reactions
  2-Oxoadipate <=> L-2-Aminoadipate. L-2-Aminoadipate + 2-Oxoglutarate <=> 2-Oxoadipate + L-Glutamate (R01939, EC 2.6.1.39). Catalysed by 2-aminoadipate transaminase: HV782_009600.
  meso-2,6-Diaminoheptanedioate => UDP-N-acetylmuramoyl-L-alanyl-gamma-D-glutamyl-meso-2,6-diaminopimelate. ATP + UDP-N-acetylmuramoyl-L-alanyl-D-glutamate + meso-2,6-Diaminoheptanedioate <=> ADP + Orthophosphate + UDP-N-acetylmuramoyl-L-alanyl-gamma-D-glutamyl-meso-2,6-diaminopimelate (R02788, EC 6.3.2.13). Catalysed by UDP-N-acetylmuramoyl-L-alanyl-D-glutamate--2,6-diaminopimelate ligase: HV782_024070.
  UDP-N-acetylmuramoyl-L-alanyl-gamma-D-glutamyl-meso-2,6-diaminopimelate => UDP-N-acetylmuramoyl-L-alanyl-D-glutamyl-6-carboxy-L-lysyl-D-alanyl-D-alanine. ATP + UDP-N-acetylmuramoyl-L-alanyl-gamma-D-glutamyl-meso-2,6-diaminopimelate + D-Alanyl-D-alanine <=> ADP + Orthophosphate + UDP-N-acetylmuramoyl-L-alanyl-D-glutamyl-6-carboxy-L-lysyl-D-alanyl-D-alanine (R04617, EC 6.3.2.10). Catalysed by UDP-N-acetylmuramoyl-tripeptide--D-alanyl-D-alanine ligase: HV782_024065.
  L-Homoserine <=> L-Aspartate 4-semialdehyde. L-Homoserine + NAD+ <=> L-Aspartate 4-semialdehyde + NADH + H+ (R01773, EC 1.1.1.3). Catalysed by homoserine dehydrogenase: HV782_006210.
  L-Homoserine <=> L-Aspartate 4-semialdehyde. L-Homoserine + NADP+ <=> L-Aspartate 4-semialdehyde + NADPH + H+ (R01775, EC 1.1.1.3). Catalysed by homoserine dehydrogenase: HV782_006210.

Compounds on the reference map, across all species
Acetyl-CoA; 2-Oxoglutarate; L-Lysine; L-Aspartate; L-Homoserine; 2-Oxoadipate; L-Aspartate 4-semialdehyde; N6-(L-1,3-Dicarboxypropyl)-L-lysine; LL-2,6-Diaminoheptanedioate; meso-2,6-Diaminoheptanedioate; L-2-Aminoadipate; (R)-2-Hydroxybutane-1,2,4-tricarboxylate; 4-Phospho-L-aspartate; L-2-Amino-6-oxoheptanedioate; 2,3,4,5-Tetrahydrodipicolinate; (Z)-But-1-ene-1,2,4-tricarboxylate; L-2-Aminoadipate 6-semialdehyde; N6-Acetyl-LL-2,6-diaminoheptanedioate; N-Succinyl-LL-2,6-diaminoheptanedioate; N-Succinyl-2-L-amino-6-oxoheptanedioate; UDP-N-acetylmuramoyl-L-alanyl-gamma-D-glutamyl-meso-2,6-diaminopimelate; UDP-N-acetylmuramoyl-L-alanyl-D-glutamyl-6-carboxy-L-lysyl-D-alanyl-D-alanine; alpha-Aminoadipoyl-S-acyl enzyme; N-Acetyl-L-2-amino-6-oxopimelate; L-2-Aminoadipate adenylate; Homoisocitrate; L-Pyrrolysine; LysW-gamma-L-alpha-aminoadipate; LysW-gamma-L-alpha-aminoadipyl 6-phosphate; LysW-gamma-L-alpha-aminoadipate 6-semialdehyde; LysW-gamma-L-lysine; (2S,4S)-4-Hydroxy-2,3,4,5-tetrahydrodipicolinate; (2R,3R)-3-Methylornithine; (2R,3R)-3-Methylornithinyl-N6-lysine; (2R,3R)-3-Methylglutamyl-5-semialdehyde-N6-lysine

Modules complete in this genome
  Lysine biosynthesis, succinyl-DAP pathway, aspartate => lysine (M00016)

Related pathways
  Glycolysis / Gluconeogenesis; Citrate cycle (TCA cycle); Alanine, aspartate and glutamate metabolism; Glycine, serine and threonine metabolism; Lysine degradation; Peptidoglycan biosynthesis; Pyruvate metabolism
